MapMan bin: RNA biosynthesis > RNA polymerase II-dependent transcription > transcription co-activation > MEDIATOR complex > regulatory kinase module > component CDK8
Species: Oryza sativa ssp. japonica
Database: MapMan bin assignment (PLAZA 5.0)
Identifier: 15.3.4.4.4.3
Parent bin: RNA biosynthesis > RNA polymerase II-dependent transcription > transcription co-activation > MEDIATOR complex > regulatory kinase module

Genes assigned to this bin (1):
- LOC4349519 (cyclin-dependent kinase E-1-like)
